Organism: Homo sapiens

Components:
C6orf47 (Uncharacterized protein C6orf47, UniProt O95873)
TACR3 (Neuromedin-K receptor, UniProt P29371)
ADCY8 (Adenylate cyclase type 8, UniProt P40145)

hu.MAP: huMAP3_00774.1
Evidence: machine learning method evidence used in automatic assertion (ECO:0008004)

Complex: Predicted complex ADCY8-C6orf47-TACR3
Complex Portal accession: CPX-13951